# Protein homeostasis > ubiquitin-proteasome system > ubiquitin-fold protein conjugation > Cullin-based ubiquitylation complexes > SKP1-CUL1-FBX (SCF) E3 ubiquitin ligase complexes > adaptor protein exchange factor (CAND1)

Organism: Zea mays
Source: MapMan bin assignment (PLAZA 5.0)

Genes assigned to this bin (1):
- LOC100383873 (uncharacterized LOC100383873)

Identifier: 19.2.2.8.1.5
Parent bin: Protein homeostasis > ubiquitin-proteasome system > ubiquitin-fold protein conjugation > Cullin-based ubiquitylation complexes > SKP1-CUL1-FBX (SCF) E3 ubiquitin ligase complexes
